# Mycolic acid biosynthesis - Clostridium botulinum B1 Okra
KEGG pathway cbb00074
Organism: Clostridium botulinum B1 Okra (Prokaryotes > Bacteria > Clostridia > Clostridium)
Genes are placed on KEGG's reference pathway by orthology. The organism may not use every step.
Class: Metabolism > Lipid metabolism

Mycolic acids are alpha-alkyl, beta-hydroxy long-chain fatty acids, which are essential components of the cell walls of mycobacteria and related bacteria such as Nocardia and Rhodococcus. The structures of mycolic acids are composed of a meromycolic chain and an alpha-branch. Functional groups and carbon chain lengths vary depending on the genus, species and strain levels of bacteria. Corynebacteria also synthesize mycolic acids, called corynomycolic acids, which are shorter and less modified than mycobacterial mycolic acids. In mycobacteria, the biosynthetic pathway starts with de novo synthesis and elongation of fatty acids by FAS I and FAS II, respectively. FAS II products undergo further elongation, desaturation and modification to produce meromycolic acids, while carboxylation of very-long-chain acyl-CoA further elongated by FAS I yields carboxyacyl-CoA (alpha-branch). Mycolic beta-ketoester formed by condensation of the activated meromycolic chain and the carboxylated acyl chain, upon reduction, leads to the mature mycolate, TMM (trehalose monomycolate). Mycolyltransferase (Ag85) then catalyzes the transfer of a mycolate from TMM to the cell wall arabinogalactan and to other TMMs to form mAGP and TDM (trehalose dimycolate), respectively.

Reactions:
  Malonyl-CoA + Acyl-carrier protein => Malonyl-[acyl-carrier protein]. Malonyl-CoA + Acyl-carrier protein <=> CoA + Malonyl-[acyl-carrier protein] (R01626, EC 2.3.1.39). Catalysed by [acyl-carrier-protein] S-malonyltransferase: fabD (CLD_0885).
  Apo-[acyl-carrier protein] => Acyl-carrier protein. CoA + Apo-[acyl-carrier protein] <=> Adenosine 3',5'-bisphosphate + Acyl-carrier protein (R01625, EC 2.7.8.7). Catalysed by holo-[acyl-carrier protein] synthase: acpS (CLD_1107).

Other genes on the map:
  CLD_0883: acyl carrier protein [K02078]
  acpP (CLD_2185): acyl carrier protein [K02078]
